Putative Transporters in Streptomyces hokutonensis R1 NS 10
Subsystem of EMBL GEMs Streptomyces hokutonensis R1 NS 10, a genome-scale metabolic model of Streptomyces hokutonensis R1 NS 10. It holds 5 reactions and 3 genes.
The model file names no subsystems; reactions are grouped by the subsystem or pathway that their identifiers have in BiGG, VMH, KEGG or MetaCyc, so a group may be only a fragment of its pathway.

1. Cyanate transport via proton symport (CYNTt2)
   Cyanate [extracellular space] + H+ [extracellular space] → Cyanate [cytosol] + H+ [cytosol]
   Genes: WP_019071550.1

2. D-galactarte transport via proton symport, reversible (GALCTt2r)
   D-Galactarate [extracellular space] + H+ [extracellular space] ⇌ D-Galactarate [cytosol] + H+ [cytosol]
   Genes: WP_026179274.1

3. D-glucarate transport via proton symport, reversible (GLCRt2r)
   D-Glucarate [extracellular space] + H+ [extracellular space] ⇌ D-Glucarate [cytosol] + H+ [cytosol]
   Genes: WP_026179274.1

4. 3-hydroxycinnamic acid transport via proton symport, reversible (HCINNMt2r)
   3-hydroxycinnamic acid [extracellular space] + H+ [extracellular space] ⇌ 3-hydroxycinnamic acid [cytosol] + H+ [cytosol]
   Genes: WP_019067217.1

5. 3-(3-hydroxyphenyl)propionate transport via proton symport, reversible (HPPPNt2r)
   3-(3-hydroxy-phenyl)propionate [extracellular space] + H+ [extracellular space] ⇌ 3-(3-hydroxy-phenyl)propionate [cytosol] + H+ [cytosol]
   Genes: WP_019067217.1